Valine, leucine, and isoleucine metabolism in Tetragenococcus halophilus NBRC 12172
Subsystem of EMBL GEMs Tetragenococcus halophilus NBRC 12172, a genome-scale metabolic model of Tetragenococcus halophilus NBRC 12172. It holds 4 reactions and 1 gene.
The model file names no subsystems; reactions are grouped by the subsystem or pathway that their identifiers have in BiGG, VMH, KEGG or MetaCyc, so a group may be only a fragment of its pathway.

1. Acetolactate synthase (ACLS), EC 2.2.1.6
   H+ + 2 Pyruvate -> (S)-2-Acetolactate + CO2  (cytosol)

2. Isoleucine transaminase (ILETA), EC 2.6.1.42
   2-Oxoglutarate + L-Isoleucine <-> (S)-3-Methyl-2-oxopentanoate + L-Glutamate  (cytosol)
   Genes: WP_014123964.1

3. Leucine transaminase (LEUTA), EC 2.6.1.67
   2-Oxoglutarate + L-Leucine <-> 4-Methyl-2-oxopentanoate + L-Glutamate  (cytosol)
   Genes: WP_014123964.1

4. Valine transaminase (VALTA), EC 2.6.1.6
   2-Oxoglutarate + L-Valine <-> 3-Methyl-2-oxobutanoate + L-Glutamate  (cytosol)
   Genes: WP_014123964.1